Organism: Nelumbo nucifera
Source: SacredlotusCyc enzyme list, placed on PMN pathways by enzyme name (computationally predicted pathway/genome database)

Reactions in order:
1. D-ribose 5-phosphate + ATP => H+ + 5-phospho-α-D-ribose 1-diphosphate + AMP (EC 2.7.6.1)
   enzyme: ribose-phosphate diphosphokinase, encoded by LOC104610402, LOC104593116, LOC104590448, LOC104606444

Genes (4): LOC104610402, LOC104593116, LOC104590448, LOC104606444

Pathway name: PRPP biosynthesis

Identifier: PWY0-662
Synonyms: 5-phosphoribosyl 1-pyrophosphate biosynthesis
Pathway class: Sugar Phosphate Biosynthesis
Linked pathways: D-ribose 5-phosphate -> pentose phosphate pathway (non-oxidative branch) -> ribose phosphorylation
Evidence in the reference record: experimental

Summary (from the reference record of this pathway):
General background: Phosphoribosyl-α-1-diphosphate (PRPP) is the starting point for the de novo biosynthesis of purines (see DENOVOPURINE3-PWY, superpathway of purine nucleotides de novo biosynthesis I) and histidine biosynthesis and is the phosphoribosyl donor involved in the biosynthesis and salvage of pyrimidines (see UMP biosynthesis, pyrimidine salvage pathway) and tryptophan biosynthesis. Therefore PRPP synthases catalyzing PRPP are believed to be essential for all free living organisms [PMID 15820655]. PRPP may be synthesized from ribose 5-phosphate by PRPP synthase or, alternately, by the enzymes phosphopentomutase, ribose 1-phosphokinase (putative), and ribose 1,5-bisphosphokinase as shown in E. coli [PMID 12700258]. About the pathway: The PRPP synthases catalyzing the formation of PRPP from ribose 5-phosphate (RPP) can be divided into two classes. Class 1 comprises the 'classical' PRPP synthases requiring inorganic phosphate (Pi) for maximal activity. Class 2 is a recently discovered novel group of PRPP synthases which do not need Pi for activity, exhibit a low specificity for diphosphoryl donors and lack allosteric regulation [PMID 11278632] [PMID 11604537]. The genes encoding four isoforms of 5-phospho-D-ribosyl alpha-1-diphosphate synthase, i.e. PRPP synthases 1 to 4 have been identified in Arabidopsis thaliana and partially characterized. PRPP synthases 1 and 2 belong to the classic class I and reach maximal activity only when provided with Pi whereas PRPP synthases 3 and 4 were independent of Pi for activity [PMID 10082968]. The occurrence of those two classes of PRPP synthases in plants has been discussed as a functional redundancy that may support the PRPP formation over a wide range and more independent of intracellular Pi concentrations.
